Organism: Lactuca sativa
Source: MapMan bin assignment (PLAZA 5.0)

Genes assigned to this bin (1):
- Lsat_1_v5_gn_8_56441

MapMan bin: Protein modification > acetylation > NatB N-terminal acetylase complex > catalytic component NAA20
Identifier: 18.2.2.1
Parent bin: Protein modification > acetylation > NatB N-terminal acetylase complex
